L-histidine biosynthesis in Imtechella halotolerans K1

Class: Amino-acid biosynthesis. Proteins placed by automatic annotation (unreviewed entries).

Sub-pathway: L-histidine from 5-phospho-alpha-D-ribose 1-diphosphate
Step 1 of 9: ATP phosphoribosyltransferase (EC 2.4.2.17). Genes: hisG (W5A_11896, I0W739)
  1-(5-phospho-beta-D-ribosyl)-ATP + diphosphate = 5-phospho-alpha-D-ribose 1-diphosphate + ATP [RHEA:18473]
Step 3 of 9: phosphoribosyl-AMP cyclohydrolase (EC 3.5.4.19); phosphoribosyl-ATP diphosphatase (EC 3.6.1.31). Genes: hisI (W5A_11861, I0W732)
  1-(5-phospho-beta-D-ribosyl)-5'-AMP + H2O = 1-(5-phospho-beta-D-ribosyl)-5-[(5-phospho-beta-D-ribosylamino)methylideneamino]imidazole-4-carboxamide [RHEA:20049]
  1-(5-phospho-beta-D-ribosyl)-ATP + H2O = 1-(5-phospho-beta-D-ribosyl)-5'-AMP + diphosphate + H(+) [RHEA:22828]
Step 4 of 9: 1-(5-phosphoribosyl)-5-[(5-phosphoribosylamino)methylideneamino]imidazole-4-carboxamide isomerase (EC 5.3.1.16). Genes: hisA (W5A_11871, I0W734)
  1-(5-phospho-beta-D-ribosyl)-5-[(5-phospho-beta-D-ribosylamino)methylideneamino]imidazole-4-carboxamide = 5-[(5-phospho-1-deoxy-D-ribulos-1-ylimino)methylamino]-1-(5-phospho-beta-D-ribosyl)imidazole-4-carboxamide [RHEA:15469]
Step 5 of 9: imidazole glycerol-phosphate synthase (EC 4.3.2.10). Genes: hisF (W5A_11866, I0W733)
  5-[(5-phospho-1-deoxy-D-ribulos-1-ylimino)methylamino]-1-(5-phospho-beta-D-ribosyl)imidazole-4-carboxamide + L-glutamine = D-erythro-1-(imidazol-4-yl)glycerol 3-phosphate + 5-amino-1-(5-phospho-beta-D-ribosyl)imidazole-4-carboxamide + L-glutamate + H(+) [RHEA:24793]
Step 5 of 9: imidazole glycerol-phosphate synthase (EC 4.3.2.10); glutaminase (EC 3.5.1.2). Genes: hisH (W5A_11876, I0W735)
  5-[(5-phospho-1-deoxy-D-ribulos-1-ylimino)methylamino]-1-(5-phospho-beta-D-ribosyl)imidazole-4-carboxamide + L-glutamine = D-erythro-1-(imidazol-4-yl)glycerol 3-phosphate + 5-amino-1-(5-phospho-beta-D-ribosyl)imidazole-4-carboxamide + L-glutamate + H(+) [RHEA:24793]
  L-glutamine + H2O = L-glutamate + NH4(+) [RHEA:15889]
Step 6 of 9: imidazoleglycerol-phosphate dehydratase (EC 4.2.1.19); histidinol-phosphatase (EC 3.1.3.15). Genes: hisB (W5A_11881, I0W736)
  D-erythro-1-(imidazol-4-yl)glycerol 3-phosphate = 3-(imidazol-4-yl)-2-oxopropyl phosphate + H2O [RHEA:11040]
  L-histidinol phosphate + H2O = L-histidinol + phosphate [RHEA:14465]
Step 7 of 9: histidinol-phosphate transaminase (EC 2.6.1.9). Genes: hisC (W5A_11886, I0W737)
  L-histidinol phosphate + 2-oxoglutarate = 3-(imidazol-4-yl)-2-oxopropyl phosphate + L-glutamate [RHEA:23744]
Step 9 of 9: histidinol dehydrogenase (EC 1.1.1.23). Genes: hisD (W5A_11891, I0W738)
  L-histidinol + 2 NAD(+) + H2O = L-histidine + 2 NADH + 3 H(+) [RHEA:20641]
